Pathway: Glycosylphosphatidylinositol (GPI)-anchor biosynthesis - Ips typographus (European spruce bark beetle)
KEGG pathway ity00563
Organism: Ips typographus (European spruce bark beetle)
Projected from a reference pathway through KEGG orthologs, so not all of it need apply to this organism.
Only part of this genome's gene assignments is listed here.
Class: Metabolism > Glycan biosynthesis and metabolism

Cell surface proteins can be attached to the cell membrane via the glycolipid structure called glycosylphosphatidylinositol (GPI) anchor. Hundreds of GPI-anchored proteins have been identified in many eukaryotes ranging from protozoa and fungi to mammals. All protein-linked GPI anchors share a common core structure, characterized by the substructure Man (a1-4) GlcN (a1-6) myo-inositol-1P-lipid. Biosynthesis of GPI anchors proceeds in three stages: (i) preassembly of a GPI precursor in the ER membrane, (ii) attachment of the GPI to the C-terminus of a newly synthesized protein in the lumen of the ER, and (iii) lipid remodeling and/or carbohydrate side-chain modifications in the ER and the Golgi. Defects of GPI anchor biosynthesis gene result in a genetic disorder, paroxysmal nocturnal hemoglobinuria.

Reactions:
- (GlcNAc)1 (Ino-P)1 => (GlcN)1 (Ino-P)1. G00143 + H2O <=> G00144 + Acetate (R05917, EC 3.5.1.89). Catalysed by N-acetylglucosaminylphosphatidylinositol deacetylase: PIG-L (145726667).

Other genes on the map:
- PIG-K (145724301): GPI-anchor transamidase subunit K [K05290]
